MapMan bin: Protein biosynthesis > ribosome biogenesis > small ribosomal subunit (SSU) > SSU proteome > component RPS9
Species: Musa acuminata
Database: MapMan bin assignment (PLAZA 5.0)
Identifier: 17.1.3.1.10
Parent bin: Protein biosynthesis > ribosome biogenesis > small ribosomal subunit (SSU) > SSU proteome

Genes assigned to this bin (5):
Ma08_g09880, Ma02_g08870, Ma01_g06640, Ma11_g14330, Ma08_g30680
